Pathway: Biotin metabolism - Neisseria zoodegmatis
KEGG pathway nzo00780
Organism: Neisseria zoodegmatis (Prokaryotes > Bacteria > Betaproteobacteria > Neisseria)
Projected from a reference pathway through KEGG orthologs, so not all of it need apply to this organism.
Class: Metabolism > Metabolism of cofactors and vitamins

[Pimeloyl-ACP biosynthesis, BioC-BioH pathway, malonyl-ACP => pimeloyl-ACP (module M00572, complete in this genome)]
1) Malonyl-[acyl-carrier protein] => Malonyl-[acp] methyl ester. S-Adenosyl-L-methionine + Malonyl-[acyl-carrier protein] <=> S-Adenosyl-L-homocysteine + Malonyl-[acp] methyl ester (R09543, EC 2.1.1.197). Catalysed by malonyl-CoA O-methyltransferase: SAMEA4504057_0008, bioC (SAMEA4504057_1149).
2) Malonyl-[acp] methyl ester => 3-Ketoglutaryl-[acp] methyl ester. Malonyl-[acp] methyl ester + Malonyl-[acyl-carrier protein] <=> 3-Ketoglutaryl-[acp] methyl ester + CO2 + Acyl-carrier protein (R10115, EC 2.3.1.179, 2.3.1.41). Catalysed by 3-oxoacyl-[acyl-carrier-protein] synthase I: fabF2_1 (SAMEA4504057_1214), fabF2_2 (SAMEA4504057_1275); 3-oxoacyl-[acyl-carrier-protein] synthase II: fabF (SAMEA4504057_0575), fabF2_3 (SAMEA4504057_1405).
3) 3-Ketoglutaryl-[acp] methyl ester => 3-Hydroxyglutaryl-[acp] methyl ester. 3-Ketoglutaryl-[acp] methyl ester + NADPH + H+ <=> 3-Hydroxyglutaryl-[acp] methyl ester + NADP+ (R10116, EC 1.1.1.100). Catalysed by 3-oxoacyl-[acyl-carrier protein] reductase: fabG-1_1 (SAMEA4504057_1406), fabG_2 (SAMEA4504057_1805), fabG_3 (SAMEA4504057_1817).
4) 3-Hydroxyglutaryl-[acp] methyl ester => Enoylglutaryl-[acp] methyl ester. 3-Hydroxyglutaryl-[acp] methyl ester <=> Enoylglutaryl-[acp] methyl ester + H2O (R10117, EC 4.2.1.59). Catalysed by 3-hydroxyacyl-[acyl-carrier-protein] dehydratase: fabZ (SAMEA4504057_0486).
5) Enoylglutaryl-[acp] methyl ester => Glutaryl-[acp] methyl ester. Enoylglutaryl-[acp] methyl ester + NADPH + H+ <=> Glutaryl-[acp] methyl ester + NADP+ (R10118, EC 1.3.1.10). Catalysed by enoyl-[acyl-carrier protein] reductase I: fabI (SAMEA4504057_0907).
6) Glutaryl-[acp] methyl ester => 3-Ketopimeloyl-[acp] methyl ester. Glutaryl-[acp] methyl ester + Malonyl-[acyl-carrier protein] <=> 3-Ketopimeloyl-[acp] methyl ester + CO2 + Acyl-carrier protein (R10119, EC 2.3.1.179, 2.3.1.41). Catalysed by 3-oxoacyl-[acyl-carrier-protein] synthase I: fabF2_1, fabF2_2; 3-oxoacyl-[acyl-carrier-protein] synthase II: fabF, fabF2_3.
7) 3-Ketopimeloyl-[acp] methyl ester => 3-Hydroxypimeloyl-[acp] methyl ester. 3-Ketopimeloyl-[acp] methyl ester + NADPH + H+ <=> 3-Hydroxypimeloyl-[acp] methyl ester + NADP+ (R10120, EC 1.1.1.100). Catalysed by 3-oxoacyl-[acyl-carrier protein] reductase: fabG-1_1, fabG_2, fabG_3.
8) 3-Hydroxypimeloyl-[acp] methyl ester => Enoylpimeloyl-[acp] methyl ester. 3-Hydroxypimeloyl-[acp] methyl ester <=> Enoylpimeloyl-[acp] methyl ester + H2O (R10121, EC 4.2.1.59). Catalysed by 3-hydroxyacyl-[acyl-carrier-protein] dehydratase: fabZ.
9) Enoylpimeloyl-[acp] methyl ester => Pimeloyl-[acyl-carrier protein] methyl ester. Enoylpimeloyl-[acp] methyl ester + NADPH + H+ <=> Pimeloyl-[acyl-carrier protein] methyl ester + NADP+ (R10122, EC 1.3.1.10). Catalysed by enoyl-[acyl-carrier protein] reductase I: fabI.
10) Pimeloyl-[acyl-carrier protein] methyl ester => Pimeloyl-[acyl-carrier protein]. Pimeloyl-[acyl-carrier protein] methyl ester + H2O <=> Pimeloyl-[acyl-carrier protein] + Methanol (R09725, EC 3.1.1.85). Catalysed by pimeloyl-[acyl-carrier protein] methyl ester esterase: bioH (SAMEA4504057_0254).

[Biotin biosynthesis, pimeloyl-ACP/CoA => biotin (module M00123, complete in this genome)]
1) Pimeloyl-[acyl-carrier protein] => 8-Amino-7-oxononanoate. Pimeloyl-[acyl-carrier protein] + L-Alanine <=> 8-Amino-7-oxononanoate + Acyl-carrier protein + CO2 (R10124, EC 2.3.1.47). Catalysed by 8-amino-7-oxononanoate synthase: bioF (SAMEA4504057_1148).
2) New starting compound: Pimeloyl-CoA => 8-Amino-7-oxononanoate. Pimeloyl-CoA + L-Alanine <=> 8-Amino-7-oxononanoate + CoA + CO2 (R03210, EC 2.3.1.47). Catalysed by 8-amino-7-oxononanoate synthase: bioF.
3) 8-Amino-7-oxononanoate => 7,8-Diaminononanoate. S-Adenosyl-L-methionine + 8-Amino-7-oxononanoate <=> S-Adenosyl-4-methylthio-2-oxobutanoate + 7,8-Diaminononanoate (R03231, EC 2.6.1.62). Catalysed by adenosylmethionine---8-amino-7-oxononanoate aminotransferase: bioA (SAMEA4504057_1175).
4) 7,8-Diaminononanoate => Dethiobiotin. ATP + 7,8-Diaminononanoate + CO2 <=> ADP + Orthophosphate + Dethiobiotin (R03182, EC 6.3.3.3). Catalysed by dethiobiotin synthetase: bioD (SAMEA4504057_0683).
5) Dethiobiotin => Biotin. Dethiobiotin + Sulfur donor + 2 S-Adenosyl-L-methionine + 2 e- + 2 H+ <=> Biotin + 2 L-Methionine + 2 5'-Deoxyadenosine (R01078, EC 2.8.1.6). Catalysed by biotin synthase: bioB (SAMEA4504057_0414).

[Further reactions]
- 8-Amino-7-(carboxyamino)nonanoate => Dethiobiotin. 8-Amino-7-(carboxyamino)nonanoate + ATP <=> Dethiobiotin + ADP + Orthophosphate (R12934, EC 6.3.3.3). Catalysed by dethiobiotin synthetase: bioD.
- Biotin => Biotinyl-5'-AMP. ATP + Biotin <=> Diphosphate + Biotinyl-5'-AMP (R01074, EC 6.3.4.15). Catalysed by biotin---[acetyl-CoA-carboxylase] ligase / type III pantothenate kinase: birA (SAMEA4504057_0113).
- Biotinyl-5'-AMP => Holo-[carboxylase]. Biotinyl-5'-AMP + Apo-[carboxylase] <=> AMP + Holo-[carboxylase] (R05145, EC 6.3.4.15). Catalysed by biotin---[acetyl-CoA-carboxylase] ligase / type III pantothenate kinase: birA.

[Modules complete in this genome]
- Biotin biosynthesis, pimeloyl-ACP/CoA => biotin (M00123)
- Pimeloyl-ACP biosynthesis, BioC-BioH pathway, malonyl-ACP => pimeloyl-ACP (M00572)
